Organism: Rattus norvegicus (translated from human by orthology)

Regulation collected from pathway and interaction resources:
- Kat5 activates [this gene product] [HINT, SPIKE; PMID 33961781, 35271311, 10096020]
- Rnf2 inhibits [this gene product] [SPIKE; PMID 15386022, 17636032]
- Rnf8 (E3 ubiquitin-protein ligase RNF8) activates [this gene product] [SPIKE; PMID 18001824, 19797077]
- A6KGU5 inhibits [this gene product] [SPIKE; PMID 18992153]
- A6KID6 inhibits [this gene product] [SPIKE; PMID 18675384]
- Brcc3 (Lys-63-specific deubiquitinase BRCC36) inhibits [this gene product] [SPIKE; PMID 19202061]
- Dzip3 inhibits (majority of sources) or activates [this gene product] [SIGNOR, SPIKE; PMID 18206970]
- Ep300 activates [this gene product] [SPIKE; PMID 19056256]
- Mysm1 activates (majority of sources) or inhibits [this gene product] [SPIKE; PMID 17707232]
- Parp1 (Poly [ADP-ribose] polymerase 1) activates [this gene product] [SPIKE; PMID 1429884]
- Ring1 (E3 ubiquitin-protein ligase RING1) inhibits [this gene product] [SPIKE; PMID 15386022]
- Rps6ka5 inhibits [this gene product] [SPIKE; PMID 15010469]
- Usp16 (Ubiquitin carboxyl-terminal hydrolase 16) activates [this gene product] [SPIKE; PMID 19615732]
- Usp22 activates [this gene product] [SPIKE; PMID 18469533]
- Usp3 activates (majority of sources) or inhibits [this gene product] [SPIKE; PMID 19342239]
- Signalling regulators without a cited paper, each activates [this gene product]: A0A8I5ZY95 [Wang]
- Myc (Myc proto-oncogene protein) induces transcription of [this gene product] [ExTRI, HTRI, HTRIdb, RegNetwork, TFactS, TRED, DoRothEA confidence A; PMID 11085504, 12695333, 18414489, 22055461]
- A0A0G2JSI8 regulates transcription of [this gene product] [HTRIdb; PMID 20610535]
- Foxp3 regulates transcription of [this gene product] [HTRIdb; PMID 20554955]
- Sp1 (Transcription factor Sp1) induces transcription of [this gene product] [ENCODE-proximal, HTRI, HTRIdb, DoRothEA confidence D; PMID 7880446]
- Transcription factors without a cited paper, each regulates transcription of [this gene product]: E2f4 [JASPAR, PAZAR, ReMap, RegNetwork, TRED, DoRothEA confidence C]
- Binding partners, no direction known: Actr6 [HINT, IntAct; PMID 20473270, 33961781]; [this gene product] [HINT, HPRD; PMID 11101893, 24311584, 26974126, 27358293, 30053102, 31186139, 35271311, 37536340, 37595555, 38052811]; H4c2; Hist1h4m; H4c16 [BioGRID, HINT; PMID 22493515, 24311584, 27358293, 30053102, 31186139, 35271311, 38052811]; Incenp [HPRD, Lit-BM-17, SPIKE; PMID 12660166]; Znhit1 [HINT, IntAct; PMID 20473270, 33961781, 35271311]

Target: H2az2l3
Identifier: A0A8I5ZP51